# Protein homeostasis > ubiquitin-proteasome system > 26S proteasome > 19S regulatory particle > non-ATPase components > regulatory component RPN5

Organism: Glycine max
Source: MapMan bin assignment (PLAZA 5.0)

Genes assigned to this bin (5):
LOC100787312, LOC100791893, LOC100793755, LOC100801382, LOC100817016

Identifier: 19.2.5.2.2.4
Parent bin: Protein homeostasis > ubiquitin-proteasome system > 26S proteasome > 19S regulatory particle > non-ATPase components
